Organism: Solanum lycopersicum
Source: MapMan bin assignment (MapMan store resource 539)

Genes assigned to this bin (1):
- LOC101251824 (pseudouridine kinase)

MapMan bin: Nucleotide metabolism > pyrimidines > catabolism > pseudouridine catabolic pathway > pseudouridine kinase (PUKI)
Identifier: 6.2.4.7.1
Parent bin: Nucleotide metabolism > pyrimidines > catabolism > pseudouridine catabolic pathway
